Riboflavin/FAD biosynthesis in Paraliobacillus zengyii X-1125

Genome GCF_003268595.1 (Bacilli); 7 of 12 orthologous groups present.

- ribA, GTP cyclohydrolase II (COG0807; EC 3.5.4.25): DM447_RS02140 (WP_112179680.1, 397 aa)
- RibD1, Diaminohydroxyphosphoribosylaminopyrimidine deaminase (COG0117; EC 3.5.4.26): DM447_RS02130 (WP_232824229.1, 362 aa)
- RibD2, 5-amino-6-(5-phosphoribosylamino)uracil reductase (COG1985; EC 1.1.1.193): DM447_RS02130 (WP_232824229.1, 362 aa)
- RibB, 3,4-dihydroxy-2-butanone 4-phosphate synthase (COG0108; EC 4.1.99.12): DM447_RS02140 (WP_112179680.1, 397 aa)
- RibE, 6,7-dimethyl-8-ribityllumazine synthase (COG0054; EC 2.5.1.78): DM447_RS02145 (WP_112179681.1, 155 aa)
- RibC, Riboflavin synthase (COG0307; EC 2.5.1.9): DM447_RS02135 (WP_112179678.1, 221 aa)
- RibF1, FAD synthase (COG0196; EC 2.7.7.2): DM447_RS08915 (WP_112182704.1, 302 aa), DM447_RS15535 (WP_112182101.1, 314 aa)
Not found in this genome: gch3 (COG2429), ArfB (COG1402), RibCA (COG1731), RifK (COG1339), RibL (COG0615)
